5-methoxycarbonylmethyl-2-thiouridine-tRNA biosynthesis in Strigops habroptila

Class: tRNA modification. Proteins placed by automatic annotation (unreviewed entries).

Member: molybdopterin synthase sulfurtransferase (EC 2.8.1.11); molybdopterin-synthase adenylyltransferase (EC 2.7.7.80). Genes: MOCS3 (A0A672TZ52)
  [molybdopterin-synthase sulfur-carrier protein]-C-terminal Gly-Gly-AMP + S-sulfanyl-L-cysteinyl-[cysteine desulfurase] + AH2 = [molybdopterin-synthase sulfur-carrier protein]-C-terminal-Gly-aminoethanethioate + L-cysteinyl-[cysteine desulfurase] + A + AMP + 2 H(+) [RHEA:48612]
  [molybdopterin-synthase sulfur-carrier protein]-C-terminal Gly-Gly + ATP + H(+) = [molybdopterin-synthase sulfur-carrier protein]-C-terminal Gly-Gly-AMP + diphosphate [RHEA:43616]
Member: tRNA carboxymethyluridine synthase (EC 2.3.1.311). Genes: ELP3 (A0A672UAG1)
  uridine(34) in tRNA + acetyl-CoA + S-adenosyl-L-methionine + H2O = 5-(carboxymethyl)uridine(34) in tRNA + 5'-deoxyadenosine + L-methionine + CoA + 2 H(+) [RHEA:61020]
Other members. Genes: ELP6 (A0A672TL98), ELP2 (A0A672TSW2), CTU2 (A0A672UC85), ELP4 (A0A672UEF2), URM1 (A0A672UXN4), ELP1 (A0A672V680)
